One subsystem of EMBL GEMs Sulfurivirga caldicuralii DSM 17737, a genome-scale metabolic model of Sulfurivirga caldicuralii DSM 17737: 140 reactions and 18 genes.
The model file names no subsystems; reactions are grouped by the subsystem or pathway that their identifiers have in BiGG, VMH, KEGG or MetaCyc, so a group may be only a fragment of its pathway.

- Dodecanoyl-ACP (n-C12:0ACP) + H+ + Phosphate → Acyl carrier protein + Dodecanoly-phosphate (n-C12:0) in the cytosol. Acyl-(acyl carrier protein):phosphate acyltransferase (C12:0), encoded by WP_074200996.1 and WP_074201000.1.
- Dodecanoly-phosphate (n-C12:0) + Glycerol 3-phosphate → 1-dodecanoyl-sn-glycerol 3-phosphate + H+ + Phosphate in the cytosol. Acyl-phosphate:glycerol-3-phosphate acyltransferase (C12:0), encoded by WP_074201719.1.
- 1-dodecanoyl-sn-glycerol 3-phosphate + Dodecanoyl-ACP (n-C12:0ACP) → Acyl carrier protein + 1,2-didodecanoyl-sn-glycerol 3-phosphate in the cytosol. 1-tetradecanoyl-sn-glycerol 3-phosphate O-acyltransferase (n-C12:0) (EC 2.3.1.51), encoded by WP_084188289.1.
- CTP + H+ + 1,2-didodecanoyl-sn-glycerol 3-phosphate → CDP-1,2-didodecanoylglycerol + Diphosphate in the cytosol. CDP-diacylglycerol synthetase (n-C12:0) (EC 2.7.7.41), encoded by WP_074200821.1.
- CDP-1,2-didodecanoylglycerol + Glycerol 3-phosphate → CMP + H+ + Phosphatidylglycerophosphate (didodecanoyl, n-C12:0) in the cytosol. Phosphatidylglycerol synthase (n-C12:0) (EC 2.7.8.5), encoded by WP_084188206.1.
- H2O + Phosphatidylglycerophosphate (didodecanoyl, n-C12:0) → Phosphatidylglycerol (didodecanoyl, n-C12:0) + Phosphate in the cytosol. Phosphatidylglycerol phosphate phosphatase (n-C14:0) (EC 3.1.3.27), encoded by WP_084188221.1.
- CDP-1,2-didodecanoylglycerol + L-Serine → CMP + H+ + Phosphatidylserine (didodecanoyl, n-C12:0) in the cytosol. Phosphatidylserine syntase (n-C12:0) (EC 2.7.8.8), encoded by WP_074201525.1.
- H+ + Phosphatidylserine (didodecanoyl, n-C12:0) → CO2 + Phosphatidylethanolamine (didodecanoyl, n-C12:0) in the cytosol. Phosphatidylserine decarboxylase (n-C12:0) (EC 4.1.1.65), encoded by WP_074201125.1.
- Dodecanoly-phosphate (n-C12:0) + H2O → Dodecanoate (n-C12:0) + 2 H+ + Phosphate in the cytosol. Acylphosphatase (C12:0), encoded by WP_074201137.1.
- 2-Acyl-sn-glycero-3-phosphoethanolamine (n-C12:0) + ATP + Dodecanoate (n-C12:0) → AMP + Phosphatidylethanolamine (didodecanoyl, n-C12:0) + Diphosphate in the cytosol. 2-acyl-glycerophospho-ethanolamine acyltransferase (n-C12:0), encoded by WP_074201921.1 or WP_074201949.1.
- 2-Acyl-sn-glycero-3-phosphoglycerol (n-C12:0) + ATP + Dodecanoate (n-C12:0) → AMP + Phosphatidylglycerol (didodecanoyl, n-C12:0) + Diphosphate in the cytosol. 2-acyl-glycerophospho-glycerol acyltransferase (n-C12:0), encoded by WP_074201921.1 or WP_074201949.1.
- H+ + Myristoyl-ACP (n-C14:0ACP) + Phosphate → Acyl carrier protein + Tetradecanoyl-phosphate (n-C14:0) in the cytosol. Acyl-(acyl carrier protein):phosphate acyltransferase (C14:0), encoded by WP_074200996.1 and WP_074201000.1.
- Glycerol 3-phosphate + Tetradecanoyl-phosphate (n-C14:0) → 1-tetradecanoyl-sn-glycerol 3-phosphate + H+ + Phosphate in the cytosol. Acyl-phosphate:glycerol-3-phosphate acyltransferase (C14:0), encoded by WP_074201719.1.
- 1-tetradecanoyl-sn-glycerol 3-phosphate + Myristoyl-ACP (n-C14:0ACP) → Acyl carrier protein + 1,2-ditetradecanoyl-sn-glycerol 3-phosphate in the cytosol. 1-tetradecanoyl-sn-glycerol 3-phosphate O-acyltransferase (n-C14:0) (EC 2.3.1.51), encoded by WP_084188289.1.
- CTP + H+ + 1,2-ditetradecanoyl-sn-glycerol 3-phosphate → CDP-1,2-ditetradecanoylglycerol + Diphosphate in the cytosol. CDP-diacylglycerol synthetase (n-C14:0) (EC 2.7.7.41), encoded by WP_074200821.1.
- CDP-1,2-ditetradecanoylglycerol + Glycerol 3-phosphate → CMP + H+ + Phosphatidylglycerophosphate (ditetradecanoyl, n-C14:0) in the cytosol. Phosphatidylglycerol synthase (n-C14:0), encoded by WP_084188206.1.
- H2O + Phosphatidylglycerophosphate (ditetradecanoyl, n-C14:0) → Phosphatidylglycerol (ditetradecanoyl, n-C14:0) + Phosphate in the cytosol. Phosphatidylglycerol phosphate phosphatase (n-C14:0), encoded by WP_084188221.1.
- CDP-1,2-ditetradecanoylglycerol + L-Serine → CMP + H+ + Phosphatidylserine (ditetradecanoyl, n-C14:0) in the cytosol. Phosphatidylserine syntase (n-C14:0), no gene assigned.
- H+ + Phosphatidylserine (ditetradecanoyl, n-C14:0) → CO2 + Phosphatidylethanolamine (ditetradecanoyl, n-C14:0) in the cytosol. Phosphatidylserine decarboxylase (n-C14:0), encoded by WP_074201125.1.
- H2O + Tetradecanoyl-phosphate (n-C14:0) → 2 H+ + Phosphate + Tetradecanoate (n-C14:0) in the cytosol. Acylphosphatase (C14:0), encoded by WP_074201137.1.
- 2-Acyl-sn-glycero-3-phosphoethanolamine (n-C14:0) + ATP + Tetradecanoate (n-C14:0) → AMP + Phosphatidylethanolamine (ditetradecanoyl, n-C14:0) + Diphosphate in the cytosol. 2-acyl-glycerophospho-ethanolamine acyltransferase (n-C14:0), encoded by WP_074201921.1 or WP_074201949.1.
- 2-Acyl-sn-glycero-3-phosphoglycerol (n-C14:0) + ATP + Tetradecanoate (n-C14:0) → AMP + Phosphatidylglycerol (ditetradecanoyl, n-C14:0) + Diphosphate in the cytosol. 2-acyl-glycerophospho-glycerol acyltransferase (n-C14:0), encoded by WP_074201921.1 or WP_074201949.1.
- H+ + Phosphate + Cis-tetradec-7-enoyl-[acyl-carrier protein] (n-C14:1) → Acyl carrier protein + Tetradecanoyl-phosphate (n-C14:1) in the cytosol. Acyl-(acyl carrier protein):phosphate acyltransferase (C14:1), encoded by WP_074200996.1 and WP_074201000.1.
- Glycerol 3-phosphate + Tetradecanoyl-phosphate (n-C14:1) → 1-tetradec-7-enoyl-sn-glycerol 3-phosphate + H+ + Phosphate in the cytosol. Acyl-phosphate:glycerol-3-phosphate acyltransferase (C14:1), encoded by WP_074201719.1.
- 1-tetradec-7-enoyl-sn-glycerol 3-phosphate + Cis-tetradec-7-enoyl-[acyl-carrier protein] (n-C14:1) → Acyl carrier protein + 1,2-ditetradec-7-enoyl-sn-glycerol 3-phosphate in the cytosol. 1-tetradec-7-enoyl-sn-glycerol 3-phosphate O-acyltransferase (n-C14:1) (EC 2.3.1.51), encoded by WP_084188289.1.
- CTP + H+ + 1,2-ditetradec-7-enoyl-sn-glycerol 3-phosphate → CDP-1,2-ditetradec-7-enoylglycerol + Diphosphate in the cytosol. CDP-diacylglycerol synthetase (n-C14:1) (EC 2.7.7.41), encoded by WP_074200821.1.
- CDP-1,2-ditetradec-7-enoylglycerol + Glycerol 3-phosphate → CMP + H+ + Phosphatidylglycerophosphate (ditetradec-7-enoyl, n-C14:1) in the cytosol. Phosphatidylglycerol synthase (n-C14:1), encoded by WP_084188206.1.
- H2O + Phosphatidylglycerophosphate (ditetradec-7-enoyl, n-C14:1) → Phosphatidylglycerol (ditetradec-7-enoyl, n-C14:1) + Phosphate in the cytosol. Phosphatidylglycerol phosphate phosphatase (n-C14:1), encoded by WP_084188221.1.
- CDP-1,2-ditetradec-7-enoylglycerol + L-Serine → CMP + H+ + Phosphatidylserine (ditetradec-7-enoyl, n-C14:1) in the cytosol. Phosphatidylserine syntase (n-C14:1), no gene assigned.
- H+ + Phosphatidylserine (ditetradec-7-enoyl, n-C14:1) → CO2 + Phosphatidylethanolamine (ditetradec-7-enoyl, n-C14:1) in the cytosol. Phosphatidylserine decarboxylase (n-C14:1), encoded by WP_074201125.1.
- H2O + Tetradecanoyl-phosphate (n-C14:1) → 2 H+ + Phosphate + Tetradecenoate (n-C14:1) in the cytosol. Acylphosphatase (C14:1), encoded by WP_074201137.1.
- 2-Acyl-sn-glycero-3-phosphoethanolamine (n-C14:1) + ATP + Tetradecenoate (n-C14:1) → AMP + Phosphatidylethanolamine (ditetradec-7-enoyl, n-C14:1) + Diphosphate in the cytosol. 2-acyl-glycerophospho-ethanolamine acyltransferase (n-C14:1), encoded by WP_074201921.1 or WP_074201949.1.
- 2-Acyl-sn-glycero-3-phosphoglycerol (n-C14:1) + ATP + Tetradecenoate (n-C14:1) → AMP + Phosphatidylglycerol (ditetradec-7-enoyl, n-C14:1) + Diphosphate in the cytosol. 2-acyl-glycerophospho-glycerol acyltransferase (n-C14:1), encoded by WP_074201921.1 or WP_074201949.1.
- H+ + Palmitoyl-ACP (n-C16:0ACP) + Phosphate → Acyl carrier protein + Hexadecanoyl-phosphate (n-C16:0) in the cytosol. Acyl-(acyl carrier protein):phosphate acyltransferase (C16:0), encoded by WP_074200996.1 and WP_074201000.1.
- Glycerol 3-phosphate + Hexadecanoyl-phosphate (n-C16:0) → 1-hexadecanoyl-sn-glycerol 3-phosphate + H+ + Phosphate in the cytosol. Acyl-phosphate:glycerol-3-phosphate acyltransferase (C16:0), encoded by WP_074201719.1.
- 1-hexadecanoyl-sn-glycerol 3-phosphate + Palmitoyl-ACP (n-C16:0ACP) → Acyl carrier protein + 1,2-dihexadecanoyl-sn-glycerol 3-phosphate in the cytosol. 1-hexadecanoyl-sn-glycerol 3-phosphate O-acyltransferase (n-C16:0) (EC 2.3.1.51), encoded by WP_074201107.1 or WP_084188289.1.
- CTP + H+ + 1,2-dihexadecanoyl-sn-glycerol 3-phosphate → CDP-1,2-dihexadecanoylglycerol + Diphosphate in the cytosol. CDP-diacylglycerol synthetase (n-C16:0) (EC 2.7.7.41), encoded by WP_074200821.1.
- CDP-1,2-dihexadecanoylglycerol + Glycerol 3-phosphate → CMP + H+ + Phosphatidylglycerophosphate (dihexadecanoyl, n-C16:0) in the cytosol. Phosphatidylglycerol synthase (n-C16:0) (EC 2.7.8.5), encoded by WP_084188206.1.
- H2O + Phosphatidylglycerophosphate (dihexadecanoyl, n-C16:0) → Phosphatidylglycerol (dihexadecanoyl, n-C16:0) + Phosphate in the cytosol. Phosphatidylglycerol phosphate phosphatase (n-C16:0) (EC 3.1.3.27), encoded by WP_084188221.1.
- CDP-1,2-dihexadecanoylglycerol + L-Serine → CMP + H+ + Phosphatidylserine (dihexadecanoyl, n-C16:0) in the cytosol. Phosphatidylserine syntase (n-C16:0) (EC 2.7.8.8), encoded by WP_074201525.1.
- H+ + Phosphatidylserine (dihexadecanoyl, n-C16:0) → CO2 + Phosphatidylethanolamine (dihexadecanoyl, n-C16:0) in the cytosol. Phosphatidylserine decarboxylase (n-C16:0) (EC 4.1.1.65), encoded by WP_074201125.1.
- H2O + Hexadecanoyl-phosphate (n-C16:0) → 2 H+ + Hexadecanoate (n-C16:0) + Phosphate in the cytosol. Acylphosphatase (C16:0), encoded by WP_074201137.1.
- 2-Acyl-sn-glycero-3-phosphoethanolamine (n-C16:0) + ATP + Hexadecanoate (n-C16:0) → AMP + Phosphatidylethanolamine (dihexadecanoyl, n-C16:0) + Diphosphate in the cytosol. 2-acyl-glycerophospho-ethanolamine acyltransferase (n-C16:0) (EC 2.3.1.40), encoded by WP_074201921.1 or WP_074201949.1.
- 2-Acyl-sn-glycero-3-phosphoglycerol (n-C16:0) + ATP + Hexadecanoate (n-C16:0) → AMP + Phosphatidylglycerol (dihexadecanoyl, n-C16:0) + Diphosphate in the cytosol. 2-acyl-glycerophospho-glycerol acyltransferase (n-C16:0), encoded by WP_074201921.1 or WP_074201949.1.
- H+ + Cis-hexadec-9-enoyl-[acyl-carrier protein] (n-C16:1) + Phosphate → Acyl carrier protein + Hexadecanoyl-phosphate (n-C16:1) in the cytosol. Acyl-(acyl carrier protein):phosphate acyltransferase (C16:1), encoded by WP_074200996.1 and WP_074201000.1.
- Glycerol 3-phosphate + Hexadecanoyl-phosphate (n-C16:1) → 1-hexadec-9-enoyl-sn-glycerol 3-phosphate + H+ + Phosphate in the cytosol. Acyl-phosphate:glycerol-3-phosphate acyltransferase (C16:1), encoded by WP_074201719.1.
- 1-hexadec-9-enoyl-sn-glycerol 3-phosphate + Cis-hexadec-9-enoyl-[acyl-carrier protein] (n-C16:1) → Acyl carrier protein + 1,2-dihexadec-9-enoyl-sn-glycerol 3-phosphate in the cytosol. 1-hexadec-7-enoyl-sn-glycerol 3-phosphate O-acyltransferase (n-C16:1) (EC 2.3.1.51), encoded by WP_084188289.1.
- CTP + H+ + 1,2-dihexadec-9-enoyl-sn-glycerol 3-phosphate → CDP-1,2-dihexadec-9-enoylglycerol + Diphosphate in the cytosol. CDP-diacylglycerol synthetase (n-C16:1) (EC 2.7.7.41), encoded by WP_074200821.1.
- CDP-1,2-dihexadec-9-enoylglycerol + Glycerol 3-phosphate → CMP + H+ + Phosphatidylglycerophosphate (dihexadec-9-enoyl, n-C16:1) in the cytosol. Phosphatidylglycerol synthase (n-C16:1) (EC 2.7.8.5), encoded by WP_084188206.1.
- H2O + Phosphatidylglycerophosphate (dihexadec-9-enoyl, n-C16:1) → Phosphatidylglycerol (dihexadec-9-enoyl, n-C16:1) + Phosphate in the cytosol. Phosphatidylglycerol phosphate phosphatase (n-C16:1) (EC 3.1.3.27), encoded by WP_084188221.1.
- CDP-1,2-dihexadec-9-enoylglycerol + L-Serine → CMP + H+ + Phosphatidylserine (dihexadec-9-enoyl, n-C16:1) in the cytosol. Phosphatidylserine syntase (n-C16:1) (EC 2.7.8.8), encoded by WP_074201525.1.
- H+ + Phosphatidylserine (dihexadec-9-enoyl, n-C16:1) → CO2 + Phosphatidylethanolamine (dihexadec-9enoyl, n-C16:1) in the cytosol. Phosphatidylserine decarboxylase (n-C16:1) (EC 4.1.1.65), encoded by WP_074201125.1.
- H2O + Hexadecanoyl-phosphate (n-C16:1) → 2 H+ + Hexadecenoate (n-C16:1) + Phosphate in the cytosol. Acylphosphatase (C16:1), encoded by WP_074201137.1.
- 2-Acyl-sn-glycero-3-phosphoethanolamine (n-C16:1) + ATP + Hexadecenoate (n-C16:1) → AMP + Phosphatidylethanolamine (dihexadec-9enoyl, n-C16:1) + Diphosphate in the cytosol. 2-acyl-glycerophospho-ethanolamine acyltransferase (n-C16:1), encoded by WP_074201921.1 or WP_074201949.1.
- 2-Acyl-sn-glycero-3-phosphoglycerol (n-C16:1) + ATP + Hexadecenoate (n-C16:1) → AMP + Phosphatidylglycerol (dihexadec-9-enoyl, n-C16:1) + Diphosphate in the cytosol. 2-acyl-glycerophospho-glycerol acyltransferase (n-C16:1), encoded by WP_074201921.1 or WP_074201949.1.
- H+ + Octadecanoyl-ACP (n-C18:0ACP) + Phosphate → Acyl carrier protein + Octadecanoyl-phosphate (n-C18:0) in the cytosol. Acyl-(acyl carrier protein):phosphate acyltransferase (C18:0), encoded by WP_074200996.1 and WP_074201000.1.
- Glycerol 3-phosphate + Octadecanoyl-phosphate (n-C18:0) → 1-octadecanoyl-sn-glycerol 3-phosphate + H+ + Phosphate in the cytosol. Acyl-phosphate:glycerol-3-phosphate acyltransferase (C18:0), encoded by WP_074201719.1.
- 1-octadecanoyl-sn-glycerol 3-phosphate + Octadecanoyl-ACP (n-C18:0ACP) → Acyl carrier protein + 1,2-dioctadecanoyl-sn-glycerol 3-phosphate in the cytosol. 1-octadecanoyl-sn-glycerol 3-phosphate O-acyltransferase (n-C18:0) (EC 2.3.1.51), encoded by WP_084188289.1.
- CTP + H+ + 1,2-dioctadecanoyl-sn-glycerol 3-phosphate → CDP-1,2-dioctadecanoylglycerol + Diphosphate in the cytosol. CDP-diacylglycerol synthetase (n-C18:0) (EC 2.7.7.41), encoded by WP_074200821.1.
- CDP-1,2-dioctadecanoylglycerol + Glycerol 3-phosphate → CMP + H+ + Phosphatidylglycerophosphate (dioctadecanoyl, n-C18:0) in the cytosol. Phosphatidylglycerol synthase (n-C18:0) (EC 2.7.8.5), encoded by WP_084188206.1.
- H2O + Phosphatidylglycerophosphate (dioctadecanoyl, n-C18:0) → Phosphatidylglycerol (dioctadecanoyl, n-C18:0) + Phosphate in the cytosol. Phosphatidylglycerol phosphate phosphatase (n-C18:0) (EC 3.1.3.27), encoded by WP_084188221.1.
- CDP-1,2-dioctadecanoylglycerol + L-Serine → CMP + H+ + Phosphatidylserine (dioctadecanoyl, n-C18:0) in the cytosol. Phosphatidylserine syntase (n-C18:0) (EC 2.7.8.8), encoded by WP_074201525.1.
- H+ + Phosphatidylserine (dioctadecanoyl, n-C18:0) → CO2 + Phosphatidylethanolamine (dioctadecanoyl, n-C18:0) in the cytosol. Phosphatidylserine decarboxylase (n-C18:0) (EC 4.1.1.65), encoded by WP_074201125.1.
- H2O + Octadecanoyl-phosphate (n-C18:0) → 2 H+ + Octadecanoate (n-C18:0) + Phosphate in the cytosol. Acylphosphatase (C18:0), encoded by WP_074201137.1.
- 2-Acyl-sn-glycero-3-phosphoethanolamine (n-C18:0) + ATP + Octadecanoate (n-C18:0) → AMP + Phosphatidylethanolamine (dioctadecanoyl, n-C18:0) + Diphosphate in the cytosol. 2-acyl-glycerophospho-ethanolamine acyltransferase (n-C18:0) (EC 2.3.1.40), encoded by WP_074201921.1 or WP_074201949.1.
- 2-Acyl-sn-glycero-3-phosphoglycerol (n-C18:0) + ATP + Octadecanoate (n-C18:0) → AMP + Phosphatidylglycerol (dioctadecanoyl, n-C18:0) + Diphosphate in the cytosol. 2-acyl-glycerophospho-glycerol acyltransferase (n-C18:0), encoded by WP_074201921.1 or WP_074201949.1.
- H+ + Cis-octadec-11-enoyl-[acyl-carrier protein] (n-C18:1) + Phosphate → Acyl carrier protein + Octadecanoyl-phosphate (n-C18:1) in the cytosol. Acyl-(acyl carrier protein):phosphate acyltransferase (C18:1), encoded by WP_074200996.1 and WP_074201000.1.
- Glycerol 3-phosphate + Octadecanoyl-phosphate (n-C18:1) → 1-octadec-11-enoyl-sn-glycerol 3-phosphate + H+ + Phosphate in the cytosol. Acyl-phosphate:glycerol-3-phosphate acyltransferase (C18:1), encoded by WP_074201719.1.
- 1-octadec-11-enoyl-sn-glycerol 3-phosphate + Cis-octadec-11-enoyl-[acyl-carrier protein] (n-C18:1) → Acyl carrier protein + 1,2-dioctadec-11-enoyl-sn-glycerol 3-phosphate in the cytosol. 1-octadec-7-enoyl-sn-glycerol 3-phosphate O-acyltransferase (n-C18:1) (EC 2.3.1.51), encoded by WP_084188289.1.
- CTP + H+ + 1,2-dioctadec-11-enoyl-sn-glycerol 3-phosphate → CDP-1,2-dioctadec-11-enoylglycerol + Diphosphate in the cytosol. CDP-diacylglycerol synthetase (n-C18:1) (EC 2.7.7.41), encoded by WP_074200821.1.
- CDP-1,2-dioctadec-11-enoylglycerol + Glycerol 3-phosphate → CMP + H+ + Phosphatidylglycerophosphate (dioctadec-11-enoyl, n-C18:1) in the cytosol. Phosphatidylglycerol synthase (n-C18:1) (EC 2.7.8.5), encoded by WP_084188206.1.
- H2O + Phosphatidylglycerophosphate (dioctadec-11-enoyl, n-C18:1) → Phosphatidylglycerol (dioctadec-11-enoyl, n-C18:1) + Phosphate in the cytosol. Phosphatidylglycerol phosphate phosphatase (n-C18:1) (EC 3.1.3.27), encoded by WP_084188221.1.
- CDP-1,2-dioctadec-11-enoylglycerol + L-Serine → CMP + H+ + Phosphatidylserine (dioctadec-11-enoyl, n-C18:1) in the cytosol. Phosphatidylserine syntase (n-C18:1) (EC 2.7.8.8), encoded by WP_074201525.1.
- H+ + Phosphatidylserine (dioctadec-11-enoyl, n-C18:1) → CO2 + Phosphatidylethanolamine (dioctadec-11-enoyl, n-C18:1) in the cytosol. Phosphatidylserine decarboxylase (n-C18:1) (EC 4.1.1.65), encoded by WP_074201125.1.
- H2O + Octadecanoyl-phosphate (n-C18:1) → 2 H+ + Octadecenoate (n-C18:1) + Phosphate in the cytosol. Acylphosphatase (C18:1), encoded by WP_074201137.1.
- 2-Acyl-sn-glycero-3-phosphoethanolamine (n-C18:1) + ATP + Octadecenoate (n-C18:1) → AMP + Phosphatidylethanolamine (dioctadec-11-enoyl, n-C18:1) + Diphosphate in the cytosol. 2-acyl-glycerophospho-ethanolamine acyltransferase (n-C18:1), encoded by WP_074201921.1 or WP_074201949.1.
- 2-Acyl-sn-glycero-3-phosphoglycerol (n-C18:1) + ATP + Octadecenoate (n-C18:1) → AMP + Phosphatidylglycerol (dioctadec-11-enoyl, n-C18:1) + Diphosphate in the cytosol. 2-acyl-glycerophospho-glycerol acyltransferase (n-C18:1), encoded by WP_074201921.1 or WP_074201949.1.
- Acetol + H+ + NADH → (R)-Propane-1,2-diol + NAD+ in the cytosol. Aldose reductase (acetol), no gene assigned.
- 1,2-Diacyl-sn-glycerol (dihexadec-9-enoyl, n-C16:1) + ATP → ADP + H+ + 1,2-dihexadec-9-enoyl-sn-glycerol 3-phosphate in the cytosol. Diacylglycerol kinase (n-C16:1), encoded by WP_074200799.1 or WP_074201543.1.
- 1,2-Diacyl-sn-glycerol (dioctadec-11-enoyl, n-C18:1) + ATP → ADP + H+ + 1,2-dioctadec-11-enoyl-sn-glycerol 3-phosphate in the cytosol. Diacylglycerol kinase (n-C18:1), encoded by WP_074200799.1 or WP_074201543.1.
- Dihydroxyacetone phosphate + H+ + NADPH → Glycerol 3-phosphate + NADP+ in the cytosol. Glycerol-3-phosphate dehydrogenase (NADP) (EC 1.1.1.94), encoded by WP_074201979.1.
- 2-Acyl-sn-glycero-3-phosphoglycerol (n-C14:1) + H2O → Glycerophosphoglycerol + H+ + Tetradecenoate (n-C14:1) in the cytosol. Lysophospholipase L2 (2-acylglycerophosphoglycerol, n-C14:1), no gene assigned.
- Glycerophosphoglycerol + H2O → Glycerol + Glycerol 3-phosphate + H+ in the cytosol. Glycerophosphodiester phosphodiesterase (Glycerophosphoglycerol) (EC 3.1.4.46), no gene assigned.
- H2O + Phosphatidylglycerophosphate (didodecanoyl, n-C12:0) → Phosphatidylglycerol (didodecanoyl, n-C12:0) + Phosphate in the periplasm. Phosphatidylglycerol phosphate phosphatase (periplasm, n-C14:0) (EC 3.1.3.27), encoded by WP_084188221.1.
- 2 Phosphatidylglycerol (didodecanoyl, n-C12:0) ⇌ Cardiolipin (tetradodecanoyl, n-C12:0) + Glycerol in the periplasm. Cardiolipin synthase (periplasmic, n-C12:0), encoded by WP_074200397.1.
- Cardiolipin (tetradodecanoyl, n-C12:0) + H2O → H+ + 1,2-didodecanoyl-sn-glycerol 3-phosphate + Phosphatidylglycerol (didodecanoyl, n-C12:0) in the periplasm. Cardiolipin hydrolase (periplasm, n-C12:0), no gene assigned.
- H2O + 1,2-didodecanoyl-sn-glycerol 3-phosphate → 1-dodecanoyl-sn-glycerol 3-phosphate + Dodecanoate (n-C12:0) + H+ in the periplasm. Phospholipase A2 (phosphatidate, n-C12:0) (periplasm) (EC 3.1.1.4), encoded by WP_074200976.1.
- 1-dodecanoyl-sn-glycerol 3-phosphate + H2O → Dodecanoate (n-C12:0) + Glycerol 3-phosphate + H+ in the periplasm. Lysophospholipase L1 (2-acylglycerophosphotidate, n-C12:0) (periplasm) (EC 3.1.1.5), no gene assigned.
- H2O + Phosphatidylglycerol (didodecanoyl, n-C12:0) → 2-Acyl-sn-glycero-3-phosphoglycerol (n-C12:0) + Dodecanoate (n-C12:0) + H+ in the periplasm. Phospholipase A1 (phosphatidylglycerol, n-C12:0) (periplasm), encoded by WP_074200976.1.
- 2 Phosphatidylglycerol (dihexadecanoyl, n-C16:0) ⇌ Cardiolipin (tetrahexadecanoyl, n-C16:0) + Glycerol in the periplasm. Cardiolipin synthase (periplasmic, n-C16:0), encoded by WP_074200397.1.
- Cardiolipin (tetrahexadecanoyl, n-C16:0) + H2O → H+ + 1,2-dihexadecanoyl-sn-glycerol 3-phosphate + Phosphatidylglycerol (dihexadecanoyl, n-C16:0) in the periplasm. Cardiolipin hydrolase (periplasm, n-C16:0), no gene assigned.
- H2O + 1,2-dihexadecanoyl-sn-glycerol 3-phosphate → 1-hexadecanoyl-sn-glycerol 3-phosphate + H+ + Hexadecanoate (n-C16:0) in the periplasm. Phospholipase A2 (phosphatidate, n-C16:0) (periplasm) (EC 3.1.1.4), encoded by WP_074200976.1.
- 1-hexadecanoyl-sn-glycerol 3-phosphate + H2O → Glycerol 3-phosphate + H+ + Hexadecanoate (n-C16:0) in the periplasm. Lysophospholipase L1 (2-acylglycerophosphotidate, n-C16:0) (periplasm) (EC 3.1.1.5), no gene assigned.
- H2O + Phosphatidylglycerol (dihexadecanoyl, n-C16:0) → 2-Acyl-sn-glycero-3-phosphoglycerol (n-C16:0) + H+ + Hexadecanoate (n-C16:0) in the periplasm. Phospholipase A1 (phosphatidylglycerol, n-C16:0) (periplasm), encoded by WP_074200976.1.
- 2 Phosphatidylglycerol (dihexadec-9-enoyl, n-C16:1) ⇌ Cardiolipin (tetrahexadec-9-enoyl, n-C16:1) + Glycerol in the periplasm. Cardiolipin synthase (periplasmic, n-C16:1), encoded by WP_074200397.1.
- Cardiolipin (tetrahexadec-9-enoyl, n-C16:1) + H2O → H+ + 1,2-dihexadec-9-enoyl-sn-glycerol 3-phosphate + Phosphatidylglycerol (dihexadec-9-enoyl, n-C16:1) in the periplasm. Cardiolipin hydrolase (periplasm, n-C16:1), no gene assigned.
- H2O + 1,2-dihexadec-9-enoyl-sn-glycerol 3-phosphate → 1-hexadec-9-enoyl-sn-glycerol 3-phosphate + H+ + Hexadecenoate (n-C16:1) in the periplasm. Phospholipase A2 (phosphatidate, n-C16:1) (periplasm), encoded by WP_074200976.1.
- 1-hexadec-9-enoyl-sn-glycerol 3-phosphate + H2O → Glycerol 3-phosphate + H+ + Hexadecenoate (n-C16:1) in the periplasm. Lysophospholipase L1 (2-acylglycerophosphotidate, n-C16:1) (periplasm), no gene assigned.
- H2O + Phosphatidylglycerol (dihexadec-9-enoyl, n-C16:1) → 2-Acyl-sn-glycero-3-phosphoglycerol (n-C16:1) + H+ + Hexadecenoate (n-C16:1) in the periplasm. Phospholipase A1 (phosphatidylglycerol, n-C16:1) (periplasm), encoded by WP_074200976.1.
- 2 Phosphatidylglycerol (dioctadecanoyl, n-C18:0) ⇌ Cardiolipin (tetraoctadecanoyl, n-C18:0) + Glycerol in the periplasm. Cardiolipin synthase (periplasmic, n-C18:0), encoded by WP_074200397.1.
- Cardiolipin (tetraoctadecanoyl, n-C18:0) + H2O → H+ + 1,2-dioctadecanoyl-sn-glycerol 3-phosphate + Phosphatidylglycerol (dioctadecanoyl, n-C18:0) in the periplasm. Cardiolipin hydrolase (periplasm, n-C18:0), no gene assigned.
- H2O + 1,2-dioctadecanoyl-sn-glycerol 3-phosphate → 1-octadecanoyl-sn-glycerol 3-phosphate + H+ + Octadecanoate (n-C18:0) in the periplasm. Phospholipase A2 (phosphatidate, n-C18:0) (periplasm) (EC 3.1.1.4), encoded by WP_074200976.1.
- 1-octadecanoyl-sn-glycerol 3-phosphate + H2O → Glycerol 3-phosphate + H+ + Octadecanoate (n-C18:0) in the periplasm. Lysophospholipase L1 (2-acylglycerophosphotidate, n-C18:0) (periplasm) (EC 3.1.1.5), no gene assigned.
- H2O + Phosphatidylglycerol (dioctadecanoyl, n-C18:0) → 2-Acyl-sn-glycero-3-phosphoglycerol (n-C18:0) + H+ + Octadecanoate (n-C18:0) in the periplasm. Phospholipase A1 (phosphatidylglycerol, n-C18:0) (periplasm), encoded by WP_074200976.1.
- 2 Phosphatidylglycerol (dioctadec-11-enoyl, n-C18:1) ⇌ Cardiolipin (tetraoctadec-11-enoyl, n-C18:1) + Glycerol in the periplasm. Cardiolipin synthase (periplasmic, n-C18:1), encoded by WP_074200397.1.
- Cardiolipin (tetraoctadec-11-enoyl, n-C18:1) + H2O → H+ + 1,2-dioctadec-11-enoyl-sn-glycerol 3-phosphate + Phosphatidylglycerol (dioctadec-11-enoyl, n-C18:1) in the periplasm. Cardiolipin hydrolase (periplasm, n-C18:1), no gene assigned.
- H2O + 1,2-dioctadec-11-enoyl-sn-glycerol 3-phosphate → 1-octadec-11-enoyl-sn-glycerol 3-phosphate + H+ + Octadecenoate (n-C18:1) in the periplasm. Phospholipase A2 (phosphatidate, n-C18:1) (periplasm), encoded by WP_074200976.1.
- 1-octadec-11-enoyl-sn-glycerol 3-phosphate + H2O → Glycerol 3-phosphate + H+ + Octadecenoate (n-C18:1) in the periplasm. Lysophospholipase L1 (2-acylglycerophosphotidate, n-C18:1) (periplasm), no gene assigned.
- H2O + Phosphatidylglycerol (dioctadec-11-enoyl, n-C18:1) → 2-Acyl-sn-glycero-3-phosphoglycerol (n-C18:1) + H+ + Octadecenoate (n-C18:1) in the periplasm. Phospholipase A1 (phosphatidylglycerol, n-C18:1) (periplasm), encoded by WP_074200976.1.
- H2O + Phosphatidylglycerophosphate (ditetradecanoyl, n-C14:0) → Phosphatidylglycerol (ditetradecanoyl, n-C14:0) + Phosphate in the periplasm. Phosphatidylglycerol phosphate phosphatase (periplasm, n-C14:0), encoded by WP_084188221.1.
- H2O + Phosphatidylglycerol (ditetradecanoyl, n-C14:0) → 2-Acyl-sn-glycero-3-phosphoglycerol (n-C14:0) + H+ + Tetradecanoate (n-C14:0) in the periplasm. Phospholipase A1 (phosphatidylglycerol, n-C14:0) (periplasm), encoded by WP_074200976.1.
- H2O + Phosphatidylglycerol (ditetradecanoyl, n-C14:0) → 1-Acyl-sn-glycero-3-phosphoglycerol (n-C14:0) + H+ + Tetradecanoate (n-C14:0) in the periplasm. Phospholipase A2 (phosphatidylglycerol, n-C14:0) (periplasm), encoded by WP_074200976.1.
- 1-Acyl-sn-glycero-3-phosphoglycerol (n-C14:0) + H2O → Glycerophosphoglycerol + H+ + Tetradecanoate (n-C14:0) in the periplasm. Lysophospholipase L1 (2-acylglycerophosphoglycerol, n-C14:0) (periplasm), no gene assigned.
- H2O + Phosphatidylglycerophosphate (ditetradec-7-enoyl, n-C14:1) → Phosphatidylglycerol (ditetradec-7-enoyl, n-C14:1) + Phosphate in the periplasm. Phosphatidylglycerol phosphate phosphatase (periplasm, n-C14:1), encoded by WP_084188221.1.
- H2O + Phosphatidylglycerol (ditetradec-7-enoyl, n-C14:1) → 2-Acyl-sn-glycero-3-phosphoglycerol (n-C14:1) + H+ + Tetradecenoate (n-C14:1) in the periplasm. Phospholipase A1 (phosphatidylglycerol, n-C14:1) (periplasm), encoded by WP_074200976.1.
- H2O + Phosphatidylglycerophosphate (dihexadecanoyl, n-C16:0) → Phosphatidylglycerol (dihexadecanoyl, n-C16:0) + Phosphate in the periplasm. Phosphatidylglycerol phosphate phosphatase (periplasm, n-C16:0) (EC 3.1.3.27), encoded by WP_084188221.1.
- H2O + Phosphatidylglycerophosphate (dihexadec-9-enoyl, n-C16:1) → Phosphatidylglycerol (dihexadec-9-enoyl, n-C16:1) + Phosphate in the periplasm. Phosphatidylglycerol phosphate phosphatase (periplasm, n-C16:1) (EC 3.1.3.27), encoded by WP_084188221.1.
- H2O + Phosphatidylglycerophosphate (dioctadecanoyl, n-C18:0) → Phosphatidylglycerol (dioctadecanoyl, n-C18:0) + Phosphate in the periplasm. Phosphatidylglycerol phosphate phosphatase (periplasm, n-C18:0) (EC 3.1.3.27), encoded by WP_084188221.1.
- H2O + Phosphatidylglycerophosphate (dioctadec-11-enoyl, n-C18:1) → Phosphatidylglycerol (dioctadec-11-enoyl, n-C18:1) + Phosphate in the periplasm. Phosphatidylglycerol phosphate phosphatase (periplasm, n-C18:1) (EC 3.1.3.27), encoded by WP_084188221.1.
- H2O + Phosphatidylethanolamine (didodecanoyl, n-C12:0) → 2-Acyl-sn-glycero-3-phosphoethanolamine (n-C12:0) + Dodecanoate (n-C12:0) + H+ in the periplasm. Phospholipase A1 (phosphatidylethanolamine, n-C12:0) (periplasm), encoded by WP_074200976.1.
- H2O + Phosphatidylethanolamine (ditetradecanoyl, n-C14:0) → 2-Acyl-sn-glycero-3-phosphoethanolamine (n-C14:0) + H+ + Tetradecanoate (n-C14:0) in the periplasm. Phospholipase A1 (phosphatidylethanolamine, n-C14:0) (periplasm), encoded by WP_074200976.1.
- H2O + Phosphatidylethanolamine (ditetradec-7-enoyl, n-C14:1) → 2-Acyl-sn-glycero-3-phosphoethanolamine (n-C14:1) + H+ + Tetradecenoate (n-C14:1) in the periplasm. Phospholipase A1 (phosphatidylethanolamine, n-C14:1) (periplasm), encoded by WP_074200976.1.
- H2O + Phosphatidylethanolamine (dihexadecanoyl, n-C16:0) → 2-Acyl-sn-glycero-3-phosphoethanolamine (n-C16:0) + H+ + Hexadecanoate (n-C16:0) in the periplasm. Phospholipase A1 (phosphatidylethanolamine, n-C16:0) (periplasm) (EC 3.1.1.32), encoded by WP_074200976.1.
- H2O + Phosphatidylethanolamine (dihexadec-9enoyl, n-C16:1) → 2-Acyl-sn-glycero-3-phosphoethanolamine (n-C16:1) + H+ + Hexadecenoate (n-C16:1) in the periplasm. Phospholipase A1 (phosphatidylethanolamine, n-C16:1) (periplasm), encoded by WP_074200976.1.
- H2O + Phosphatidylethanolamine (dioctadecanoyl, n-C18:0) → 2-Acyl-sn-glycero-3-phosphoethanolamine (n-C18:0) + H+ + Octadecanoate (n-C18:0) in the periplasm. Phospholipase A1 (phosphatidylethanolamine, n-C18:0) (periplasm) (EC 3.1.1.32), encoded by WP_074200976.1.
- H2O + Phosphatidylethanolamine (dioctadec-11-enoyl, n-C18:1) → 2-Acyl-sn-glycero-3-phosphoethanolamine (n-C18:1) + H+ + Octadecenoate (n-C18:1) in the periplasm. Phospholipase A1 (phosphatidylethanolamine, n-C18:1) (periplasm), encoded by WP_074200976.1.
- H2O + 1,2-ditetradecanoyl-sn-glycerol 3-phosphate → 1-tetradecanoyl-sn-glycerol 3-phosphate + H+ + Tetradecanoate (n-C14:0) in the periplasm. Phospholipase A2 (phosphatidate, n-C14:0) (periplasm) (EC 3.1.1.4), encoded by WP_074200976.1.
- 1-tetradecanoyl-sn-glycerol 3-phosphate + H2O → Glycerol 3-phosphate + H+ + Tetradecanoate (n-C14:0) in the periplasm. Lysophospholipase L1 (2-acylglycerophosphotidate, n-C14:0) (periplasm) (EC 3.1.1.5), no gene assigned.
- H2O + 1,2-ditetradec-7-enoyl-sn-glycerol 3-phosphate → 1-tetradec-7-enoyl-sn-glycerol 3-phosphate + H+ + Tetradecenoate (n-C14:1) in the periplasm. Phospholipase A2 (phosphatidate, n-C14:1) (periplasm) (EC 3.1.1.4), encoded by WP_074200976.1.
- 1-tetradec-7-enoyl-sn-glycerol 3-phosphate + H2O → Glycerol 3-phosphate + H+ + Tetradecenoate (n-C14:1) in the periplasm. Lysophospholipase L1 (2-acylglycerophosphotidate, n-C14:1) (periplasm) (EC 3.1.1.5), no gene assigned.
- H2O + Phosphatidylethanolamine (didodecanoyl, n-C12:0) → 1-Acyl-sn-glycero-3-phosphoethanolamine (n-C12:0) + Dodecanoate (n-C12:0) + H+ in the periplasm. Phospholipase A2 (phosphatidylethanolamine, n-C12:0) (periplasm), encoded by WP_074200976.1.
- 1-Acyl-sn-glycero-3-phosphoethanolamine (n-C12:0) + H2O → Dodecanoate (n-C12:0) + Sn-Glycero-3-phosphoethanolamine + H+ in the periplasm. Lysophospholipase L1 (2-acylglycerophosphoethanolamine, n-C12:0) (periplasm), no gene assigned.
- H2O + Phosphatidylethanolamine (ditetradecanoyl, n-C14:0) → 1-Acyl-sn-glycero-3-phosphoethanolamine (n-C14:0) + H+ + Tetradecanoate (n-C14:0) in the periplasm. Phospholipase A2 (phosphatidylethanolamine, n-C14:0) (periplasm), encoded by WP_074200976.1.
- 1-Acyl-sn-glycero-3-phosphoethanolamine (n-C14:0) + H2O → Sn-Glycero-3-phosphoethanolamine + H+ + Tetradecanoate (n-C14:0) in the periplasm. Lysophospholipase L1 (2-acylglycerophosphoethanolamine, n-C14:0) (periplasm), no gene assigned.
- H2O + Phosphatidylethanolamine (ditetradec-7-enoyl, n-C14:1) → 1-Acyl-sn-glycero-3-phosphoethanolamine (n-C14:1) + H+ + Tetradecenoate (n-C14:1) in the periplasm. Phospholipase A2 (phosphatidylethanolamine, n-C14:1) (periplasm), encoded by WP_074200976.1.
- 1-Acyl-sn-glycero-3-phosphoethanolamine (n-C14:1) + H2O → Sn-Glycero-3-phosphoethanolamine + H+ + Tetradecenoate (n-C14:1) in the periplasm. Lysophospholipase L1 (2-acylglycerophosphoethanolamine, n-C14:1) (periplasm), no gene assigned.
- H2O + Phosphatidylethanolamine (dihexadecanoyl, n-C16:0) → 1-Acyl-sn-glycero-3-phosphoethanolamine (n-C16:0) + H+ + Hexadecanoate (n-C16:0) in the periplasm. Phospholipase A2 (phosphatidylethanolamine, n-C16:0) (periplasm), encoded by WP_074200976.1.
- 1-Acyl-sn-glycero-3-phosphoethanolamine (n-C16:0) + H2O → Sn-Glycero-3-phosphoethanolamine + H+ + Hexadecanoate (n-C16:0) in the periplasm. Lysophospholipase L1 (2-acylglycerophosphoethanolamine, n-C16:0) (periplasm), no gene assigned.
- H2O + Phosphatidylethanolamine (dioctadecanoyl, n-C18:0) → 1-Acyl-sn-glycero-3-phosphoethanolamine (n-C18:0) + H+ + Octadecanoate (n-C18:0) in the periplasm. Phospholipase A2 (phosphatidylethanolamine, n-C18:0) (periplasm), encoded by WP_074200976.1.
- 1-Acyl-sn-glycero-3-phosphoethanolamine (n-C18:0) + H2O → Sn-Glycero-3-phosphoethanolamine + H+ + Octadecanoate (n-C18:0) in the periplasm. Lysophospholipase L1 (2-acylglycerophosphoethanolamine, n-C18:0) (periplasm), no gene assigned.

Subsystem: Glycerophospholipid metabolism